Pentose phosphate pathway in Corynebacterium hylobatis

Class: Carbohydrate degradation. Proteins placed by automatic annotation (unreviewed entries).

Sub-pathway: D-glyceraldehyde 3-phosphate and beta-D-fructose 6-phosphate from D-ribose 5-phosphate and D-xylulose 5-phosphate (non-oxidative stage)
Step 2 of 3: transaldolase (EC 2.2.1.2). Genes: tal (EAH68_07635, A0A430HZ38)
  D-sedoheptulose 7-phosphate + D-glyceraldehyde 3-phosphate = D-erythrose 4-phosphate + beta-D-fructose 6-phosphate [RHEA:17053]

Sub-pathway: D-ribulose 5-phosphate from D-glucose 6-phosphate (oxidative stage)
Step 1 of 3: glucose-6-phosphate dehydrogenase (NADP(+)) (EC 1.1.1.49); glucose-6-phosphate dehydrogenase [NAD(P)(+)] (EC 1.1.1.363). Genes: zwf (EAH68_07640, A0A430HYU2)
  D-glucose 6-phosphate + NADP(+) = 6-phospho-D-glucono-1,5-lactone + NADPH + H(+) [RHEA:15841]
Step 2 of 3: 6-phosphogluconolactonase (EC 3.1.1.31). Genes: pgl (EAH68_07650, A0A3S0C186)
  6-phospho-D-glucono-1,5-lactone + H2O = 6-phospho-D-gluconate + H(+) [RHEA:12556]
Step 3 of 3: phosphogluconate dehydrogenase (NADP(+)-dependent, decarboxylating) (EC 1.1.1.44). Genes: gndA (EAH68_07130, A0A3R9ZIW4)
  6-phospho-D-gluconate + NADP(+) = D-ribulose 5-phosphate + CO2 + NADPH [RHEA:10116]
